# C1QBP
Organism: Sus scrofa

Ligands in cell-cell communication lists:
VTN (Vitronectin): listed by ConnectomeDB2025; inferred from the human pair; PMID 8900153